DTTP biosynthesis in Chryseobacterium shigense

Class: Pyrimidine metabolism. Proteins placed by automatic annotation (unreviewed entries).

Member: thymidylate synthase (EC 2.1.1.45). Genes: thyA (SAMN05421639_10842, A0A1N7K3C4), thyA (HNP36_001846, A0A841N6P8)
  dUMP + (6R)-5,10-methylene-5,6,7,8-tetrahydrofolate = 7,8-dihydrofolate + dTMP [RHEA:12104]
